A KEGG organism pathway
Organism: Moritella sp. 36 (Prokaryotes > Bacteria > other Gammaproteobacteria > Moritella)
Derived from the reference map by orthology, which does not show that the pathway is active here.
Only part of this genome's gene assignments is listed here.

[Reaction sequence 1]
Step 1: 3-Phospho-D-glycerate => 3-Phosphonooxypyruvate. 3-Phospho-D-glycerate + NAD+ <=> 3-Phosphonooxypyruvate + NADH + H+ (R01513, EC 1.1.1.95). Catalysed by D-3-phosphoglycerate dehydrogenase / 2-oxoglutarate reductase: serA (HWV03_18140).
Step 2: 3-Phosphonooxypyruvate => O-Phospho-L-serine. O-Phospho-L-serine + 2-Oxoglutarate <=> 3-Phosphonooxypyruvate + L-Glutamate (R04173, EC 2.6.1.52). Catalysed by phosphoserine aminotransferase: HWV03_00495, serC (HWV03_09255).
Step 3: O-Phospho-L-serine => L-Serine. O-Phospho-L-serine + H2O <=> L-Serine + Orthophosphate (R00582, EC 3.1.3.3). Catalysed by phosphoserine phosphatase: serB (HWV03_03085).

[Reaction sequence 2 (genes listed for only part of it)]
Step 1: Glycine => L-Serine. 5,10-Methylenetetrahydrofolate + Glycine + H2O <=> Tetrahydrofolate + L-Serine (R00945, EC 2.1.2.1). Catalysed by glycine hydroxymethyltransferase: HWV03_03355.
Step 2: L-Serine => Hydroxypyruvate. L-Serine + Glyoxylate <=> Hydroxypyruvate + Glycine (R00588, EC 2.6.1.45). Catalysed by alanine-glyoxylate transaminase / serine-glyoxylate transaminase / serine-pyruvate transaminase: HWV03_00895.
Step 3: Hydroxypyruvate => D-Glycerate. Reaction R01388.
Step 4: D-Glycerate => 2-Phospho-D-glycerate. Reaction R08572.
Step 5: 2-Phospho-D-glycerate <=> Phosphoenolpyruvate. 2-Phospho-D-glycerate <=> Phosphoenolpyruvate + H2O (R00658, EC 4.2.1.11). Catalysed by enolase 1/2/3: eno (HWV03_19965).
Step 6: Phosphoenolpyruvate => Oxaloacetate. Orthophosphate + Oxaloacetate <=> H2O + Phosphoenolpyruvate + CO2 (R00345, EC 4.1.1.31). Catalysed by phosphoenolpyruvate carboxylase: ppc (HWV03_00630).
Step 7: Oxaloacetate => (S)-Malate. (S)-Malate + NAD+ <=> Oxaloacetate + NADH + H+ (R00342, EC 1.1.1.37). Catalysed by malate dehydrogenase: mdh (HWV03_01845).
Step 8: (S)-Malate => L-Malyl-CoA. Reaction R01256.
Step 9: L-Malyl-CoA => Glyoxylate. Reaction R00473.
Step 10: Glyoxylate => Glycine. Reaction R00588 (HWV03_00895), as in step 2 of reaction sequence 2.

[Reaction sequence 3 (genes listed for only part of it)]
Step 1: Formaldehyde => Glycerone. Reaction R01440.
Step 2: Glycerone => Glycerone phosphate. Reaction R01011.
Step 3: Glycerone phosphate <=> D-Fructose 1,6-bisphosphate. D-Fructose 1,6-bisphosphate <=> Glycerone phosphate + D-Glyceraldehyde 3-phosphate (R01068, EC 4.1.2.13). Catalysed by fructose-bisphosphate aldolase, class II: fbaA (HWV03_18165).
Step 4: D-Fructose 1,6-bisphosphate => D-Fructose 6-phosphate. D-Fructose 1,6-bisphosphate + H2O <=> D-Fructose 6-phosphate + Orthophosphate (R00762, EC 3.1.3.11). Catalysed by fructose-1,6-bisphosphatase II: glpX (HWV03_21125); fructose-1,6-bisphosphatase I: fbp (HWV03_15485).

[Further reactions]
- Acetate <=> Acetyl phosphate. ATP + Acetate <=> ADP + Acetyl phosphate (R00315, EC 2.7.2.1). Catalysed by acetate kinase: HWV03_07220, HWV03_16000.
- Acetyl phosphate <=> Acetyl-CoA. Acetyl-CoA + Orthophosphate <=> CoA + Acetyl phosphate (R00230, EC 2.3.1.8). Catalysed by phosphate acetyltransferase: pta (HWV03_16005).
- Acetate <=> Acetyl-CoA. ATP + Acetate + CoA <=> AMP + Diphosphate + Acetyl-CoA (R00235, EC 6.2.1.1). Catalysed by acetyl-CoA synthetase: acs (HWV03_20420).
- (2R)-3-Sulfolactate => 3-Sulfopyruvate. (2R)-3-Sulfolactate + NAD+ <=> 3-Sulfopyruvate + NADH + H+ (R07136, EC 1.1.1.37). Catalysed by malate dehydrogenase: mdh.
- D-Fructose 6-phosphate => D-Fructose 1,6-bisphosphate. ATP + D-Fructose 6-phosphate <=> ADP + D-Fructose 1,6-bisphosphate (R00756, EC 2.7.1.11). Catalysed by 6-phosphofructokinase 1: pfkA (HWV03_07735).
- L-Serine => 5,10-Methylenetetrahydromethanopterin. L-Serine + 5,6,7,8-Tetrahydromethanopterin <=> 5,10-Methylenetetrahydromethanopterin + Glycine + H2O (R09099, EC 2.1.2.1). Catalysed by glycine hydroxymethyltransferase: HWV03_03355.
- 2-Phospho-D-glycerate <=> 3-Phospho-D-glycerate (R01518, EC 5.4.2.12). Catalysed by 2,3-bisphosphoglycerate-independent phosphoglycerate mutase: gpmM (HWV03_00845).
- Pyruvate => Phosphoenolpyruvate. ATP + Pyruvate + H2O <=> AMP + Phosphoenolpyruvate + Orthophosphate (R00199, EC 2.7.9.2). Catalysed by pyruvate, water dikinase: ppsA (HWV03_05060), HWV03_13905.
- Formaldehyde <=> S-(Hydroxymethyl)glutathione. Glutathione + Formaldehyde <=> S-(Hydroxymethyl)glutathione (R06982, EC 4.4.1.22). Catalysed by S-(hydroxymethyl)glutathione synthase: gfa (HWV03_05940).
- S-(Hydroxymethyl)glutathione => S-Formylglutathione. S-(Hydroxymethyl)glutathione + NAD+ <=> S-Formylglutathione + NADH + H+ (R06983, EC 1.1.1.284). Catalysed by S-(hydroxymethyl)glutathione dehydrogenase / alcohol dehydrogenase: HWV03_21380, HWV03_21665.
- S-Formylglutathione => Formate. S-Formylglutathione + H2O <=> Formate + Glutathione (R00527, EC 3.1.2.12). Catalysed by S-formylglutathione hydrolase: fghA (HWV03_21375).
- Trimethylamine N-oxide => Trimethylamine. Trimethylamine + 2 Ferricytochrome c + H2O <=> Trimethylamine N-oxide + 2 Ferrocytochrome c + 2 H+ (R02560, EC 1.7.2.3). Catalysed by trimethylamine-N-oxide reductase (cytochrome c): torA (HWV03_21170).

[Other genes on the map]
- torC (HWV03_21175): trimethylamine-N-oxide reductase (cytochrome c), cytochrome c-type subunit TorC [K03532]
- torD (HWV03_03350): TorA specific chaperone [K03533]

This pathway is Methane metabolism - Moritella sp. 36.
KEGG pathway moq00680
Class: Metabolism > Energy metabolism

[Modules complete in this genome]
- Serine biosynthesis, glycerate-3P => serine (M00020)
